Pantothenate and CoA biosynthesis in Pseudomonas faucium
Subsystem of 2740518.4 (emmamglass/ProbioticsAndWomensHealth), a genome-scale metabolic model of Pseudomonas faucium. It holds 15 reactions and 24 genes.
The model file names no subsystems; reactions are grouped by the subsystem or pathway that their identifiers have in BiGG, VMH, KEGG or MetaCyc, so a group may be only a fragment of its pathway.
Identifiers like ppuh:B479_22735 are KEGG genes, often of other species, which seem to stand in for this genome's matching genes.

1. Acetolactate Synthase (rxn33164_c), EC 2.2.1.6
   2 Pyruvate + H+ → ALCTT + CO2  (cytosol)
   Genes: ppuh:B479_22735 or ppw:PputW619_1035 or ppu:PP_4679 or bcm:Bcenmc03_6968 or psv:PVLB_26092 or ppg:PputGB1_2127 or psec:CCOS191_1485 or ppw:PputW619_1174 or rub:GBA63_11955

2. 2,3-Dihydroxy-3-Methylbutanoate:Nadp+ Oxidoreductase (Isomerizing) (rxn33637_c), EC 1.1.1.86
   NADPH + H+ + ALCTT ⇌ 2,3-Dihydroxy-isovalerate + NADP  (cytosol)
   Genes: ppu:PP_4678

3. 2,3-Dihydroxy-3-methylbutanoate hydro-lyase (rxn32553_c), EC 4.2.1.9
   2,3-Dihydroxy-isovalerate → H2O + 3-Methyl-2-oxobutanoate  (cytosol)
   Genes: ppw:PputW619_0336

4. 3-CH3-2-OXOBUTANOATE-OH-CH3-XFER-RXN (rxn30578_c), EC 2.1.2.11
   H2O + 3-Methyl-2-oxobutanoate + 5-10-Methylenetetrahydrofolate ⇌ Tetrahydrofolate + 2-Dehydropantoate  (cytosol)
   Genes: psv:PVLB_03590

5. (R)-Pantoate:NADP+ 2-oxidoreductase (rxn37906_c), EC 1.1.1.169
   NADP + Pantoate ⇌ 2-Dehydropantoate + NADPH + H+  (cytosol)
   Genes: ppw:PputW619_1766 or ppw:PputW619_0958 or mnv:MNVI_36400

6. ATP:pantothenate 4'-phosphotransferase (rxn02128_c), EC 2.7.1.33, 2.7.1.34
   Pantetheine + ATP ⇌ Phosphopantetheine + ADP + H+  (cytosol)
   Genes: ppg:PputGB1_0468

7. Pantetheine-Phosphate Adenylyltransferase (rxn32643_c), EC 2.7.7.3
   ATP + Phosphopantetheine → Dephospho-CoA + PPi  (cytosol)
   Genes: pput:L483_30750

8. Dephospho-Coa Kinase (rxn33067_c), EC 2.7.1.24
   ATP + Dephospho-CoA → ADP + CoA + H+  (cytosol)
   Genes: ppuh:B479_03645 or ntt:TAO_1727

9. Dephospho-CoA nucleotidohydrolase (rxn02176_c), EC 3.6.1.9
   H2O + Dephospho-CoA ⇌ AMP + 2 H+ + Phosphopantetheine  (cytosol)
   Genes: psv:PVLB_05990

10. [Acyl-carrier-protein] 4'-pantetheine-phosphohydrolase (rxn06022_c), EC 3.1.4.14
   H2O + ACP ⇌ apo-ACP + 2 H+ + Phosphopantetheine  (cytosol)
   Genes: ppt:PPS_4307

11. CoA:apo-[acyl-carrier-protein] pantetheinephosphotransferase (rxn06023_c), EC 2.7.8.-, 2.7.8.7
   CoA + apo-ACP ⇌ Adenosine 3-5-bisphosphate + ACP  (cytosol)
   Genes: ahm:TL08_17625 or nci:NCTC10296_00707

12. ATP:pantothenate 4'-phosphotransferase (rxn12510_c), EC 2.7.1.33
   ATP + PAN ⇌ ADP + H+ + 4-phosphopantothenate  (cytosol)
   Genes: ppg:PputGB1_0468

13. (R)-4'-Phosphopantothenate:L-Cysteine Ligase (rxn09177_c), EC 6.3.2.5
   4-phosphopantothenate + CTP + L-Cysteine → PPi + CMP + 2 H+ + (R)-4'-Phosphopantothenoyl-L-cysteine  (cytosol)
   Genes: psv:PVLB_25035

14. N-[(R)-4'-Phosphopantothenoyl]-L-cysteine carboxy-lyase (rxn02341_c), EC 4.1.1.36
   (R)-4'-Phosphopantothenoyl-L-cysteine + H+ → Phosphopantetheine + CO2  (cytosol)
   Genes: psv:PVLB_25035

15. ATP:pantothenate 4'-phosphotransferase (rxn03047_c), EC 2.7.1.33
   N-Pantothenoylcysteine + ATP ⇌ ADP + H+ + (R)-4'-Phosphopantothenoyl-L-cysteine  (cytosol)
   Genes: ppg:PputGB1_0468

Genes: psv:PVLB_25035, pput:L483_30750, ppuh:B479_03645, ntt:TAO_1727, ppuh:B479_22735, ppw:PputW619_1035, ppu:PP_4679, bcm:Bcenmc03_6968, psv:PVLB_26092, ppg:PputGB1_2127, psec:CCOS191_1485, ppw:PputW619_1174, rub:GBA63_11955, ppw:PputW619_1766, ppw:PputW619_0958, mnv:MNVI_36400, ppg:PputGB1_0468, ppt:PPS_4307, ppu:PP_4678, psv:PVLB_03590, ahm:TL08_17625, nci:NCTC10296_00707, psv:PVLB_05990, ppw:PputW619_0336